ascorbate glutathione cycle

Organism: Capsicum annuum
Source: CannuumCyc enzyme list, placed on PMN pathways by enzyme name (computationally predicted pathway/genome database)

Identifier: PWY-2261
Synonyms: hydrogen peroxide detoxification
Pathway class: Reactive Oxygen Species Degradation
Evidence in the reference record: computational

Summary (from the reference record of this pathway):
Many metabolic processes, including respiration, photosynthetic electron transport and oxidation of glycolate in photorespiration, generate active oxygen species such as singleton oxygen and hydrogen peroxide. The toxic singleton oxygen and hydrogen peroxide can damage membrane lipids and certain enzymes and thus interrupt the cell function. The ascorbate-glutathione cycle scavenges hydrogen peroxide. In this cycle, ascorbate and glutathione are not consumed. They transfer reducing power from NADPH and reduce hydrogen peroxide to H2O. Hydrogen peroxide is reduced to H2O by ascorbate peroxidase using ascorbate, which generates monodehydroascorbate. Monodehydroascorbate is a radical. It can be reduced to ascorbate by monodehydroascorbate reductase. If not reduced rapidly, monodehydroascorbate is disproportionated into ascorbate and dehydroascorbate. Dehydroascorbate is reduced to ascorbate by dehydroascorbate reductase using reduced glutathione as the reducing agent. Oxidized glutathione is in-turn reduced by glutathione reductase using NADPH. The ascorbate-glutathione cycle presents in at least four different subcellular locations including the cytosol, chloroplast, mitochondrion and peroxisome. Studies of the Arabidopsis enzymes of the pathway show that the same set of enzymes, including ascorbate peroxidase, monodehydroascorbate reductase and glutathione reductase, are dual targeted to chloroplast and mitochondrion[PMID 12954611].

Reaction steps:
1. dehydroascorbate + 2 glutathione => L-ascorbate + glutathione disulfide (EC 1.8.5.1; 1.8.5.1-RXN)
   enzyme: dehydroascorbate reductase, encoded by CA10g04080, CA11g19970, CA12g02770, CA05g19020, CA01g25710, CA03g17040, CA06g17000
   follows step 4
2. 2 L-ascorbate + hydrogen peroxide + 2 H+ => 2 monodehydroascorbate radical + 2 H2O (EC 1.11.1.11; RXN-3521)
   enzyme: L-ascorbate peroxidase, encoded by CA10g03140, CA08g19220, CA02g21340, CA02g21350, CA04g10350, CA06g06240, CA06g06260, CA06g11360, CA08g02400, CA09g03700
   follows step 3
3. H+ + 2 monodehydroascorbate radical + NADPH => 2 L-ascorbate + NADP+ + 2 H+ (EC 1.6.5; RXN-3522)
   no enzyme is linked to this step in the database
4. 2 monodehydroascorbate radical => L-ascorbate + dehydroascorbate + 2 H+ (RXN-3523; spontaneous)
   follows step 2

Genes (17): CA10g04080, CA11g19970, CA12g02770, CA05g19020, CA01g25710, CA03g17040, CA06g17000, CA10g03140, CA08g19220, CA02g21340, CA02g21350, CA04g10350, CA06g06240, CA06g06260, CA06g11360, CA08g02400, CA09g03700
